ecModel (Yeast-Species-GEMs, ec_Dekkera_bruxellensis_GEM): Citrate cycle (TCA cycle)
Organism: Brettanomyces bruxellensis
55 reactions and 25 genes.

1. pyruvate carboxylase, EC 6.4.1.1
   ATP + bicarbonate + pyruvate -> ADP + H+ + oxaloacetate + phosphate  (cytoplasm)
   Genes: Dekkera_bruxellensis@Seq_635

2. phosphoenolpyruvate carboxykinase, EC 4.1.1.49
   ATP + oxaloacetate -> ADP + CO2 + phosphoenolpyruvate  (cytoplasm)
   Genes: A0A3F2Y9C1_DEKBR

3. isocitrate dehydrogenase (NADP+), peroxisomal (arm)
   isocitrate + NADP(+) -> pmet_r_0661  (peroxisome)
   Genes: A0A3F2Y9Z0_DEKBR or A0A3F2Y1S0_DEKBR

4. isocitrate dehydrogenase (NADP+), peroxisomal (No1)
   1.0893e-06 prot_A0A3F2Y9Z0 [cytoplasm] + pmet_r_0661 [peroxisome] -> 2-oxoglutarate [peroxisome] + CO2 [peroxisome] + NADPH [peroxisome]
   Genes: A0A3F2Y9Z0_DEKBR

5. isocitrate dehydrogenase (NADP+), peroxisomal (No2)
   1.0893e-06 prot_A0A3F2Y1S0 [cytoplasm] + pmet_r_0661 [peroxisome] -> 2-oxoglutarate [peroxisome] + CO2 [peroxisome] + NADPH [peroxisome]
   Genes: A0A3F2Y1S0_DEKBR

6. pyruvate dehydrogenase (No1)
   CoA [mitochondrion] + NAD [mitochondrion] + pyruvate [mitochondrion] + 5.7156e-07 prot_A0A3F2Y993 [cytoplasm] + 5.7156e-07 prot_A0A3F2XY33 [cytoplasm] + 5.7156e-07 prot_A0A3F2Y1T9 [cytoplasm] + 5.7156e-07 prot_A0A3F2Y5M0 [cytoplasm] + 5.7156e-07 prot_A0A3F2YAC7 [cytoplasm] -> acetyl-CoA [mitochondrion] + CO2 [mitochondrion] + NADH [mitochondrion]
   Genes: A0A3F2Y5M0_DEKBR and A0A3F2YAC7_DEKBR and A0A3F2Y993_DEKBR and A0A3F2XY33_DEKBR and A0A3F2Y1T9_DEKBR

7. citrate synthase, EC 2.3.3.1
   acetyl-CoA + H2O + oxaloacetate -> citrate + CoA + H+  (mitochondrion)
   Genes: A0A3F2Y8C1_DEKBR

8. citrate to cis-aconitate(3-) (arm)
   citrate -> pmet_r_0302  (mitochondrion)
   Genes: A0A3F2Y5B3_DEKBR or A0A3F2XZP1_DEKBR

9. citrate to cis-aconitate(3-) (No1)
   5.2411e-05 prot_A0A3F2Y5B3 [cytoplasm] + pmet_r_0302 [mitochondrion] -> cis-aconitate [mitochondrion] + H2O [mitochondrion]
   Genes: A0A3F2Y5B3_DEKBR

10. cis-aconitate(3-) to isocitrate (arm)
   cis-aconitate + H2O -> pmet_r_0280  (mitochondrion)
   Genes: A0A3F2Y5B3_DEKBR or A0A3F2XZP1_DEKBR

11. cis-aconitate(3-) to isocitrate (No1)
   pmet_r_0280 [mitochondrion] + 5.3419e-05 prot_A0A3F2Y5B3 [cytoplasm] -> isocitrate [mitochondrion]
   Genes: A0A3F2Y5B3_DEKBR

12. isocitrate dehydrogenase (NAD+), EC 1.1.1.41
   isocitrate + NAD -> 2-oxoglutarate + CO2 + NADH  (mitochondrion)
   Genes: A0A3F2Y601_DEKBR and A0A3F2XX50_DEKBR

13. oxoglutarate dehydrogenase (lipoamide) (No1)
   2-oxoglutarate [mitochondrion] + H+ [mitochondrion] + lipoamide [mitochondrion] + 4.2801e-07 prot_A0A3F2XZK2 [cytoplasm] + 4.2801e-07 prot_A0A3F2Y5R0 [cytoplasm] + 4.2801e-07 prot_A0A3F2Y993 [cytoplasm] -> CO2 [mitochondrion] + S(8)-succinyldihydrolipoamide [mitochondrion]
   Genes: A0A3F2XZK2_DEKBR and A0A3F2Y993_DEKBR and A0A3F2Y5R0_DEKBR

14. oxoglutarate dehydrogenase (dihydrolipoamide S-succinyltransferase) (No1)
   CoA [mitochondrion] + S(8)-succinyldihydrolipoamide [mitochondrion] + 3.0899e-07 prot_A0A3F2XZK2 [cytoplasm] + 3.0899e-07 prot_A0A3F2Y5R0 [cytoplasm] + 3.0899e-07 prot_A0A3F2Y993 [cytoplasm] -> dihydrolipoamide [mitochondrion] + succinyl-CoA [mitochondrion]
   Genes: A0A3F2XZK2_DEKBR and A0A3F2Y993_DEKBR and A0A3F2Y5R0_DEKBR

15. glycine-cleavage complex (lipoamide) (No1)
   dihydrolipoamide [mitochondrion] + NAD [mitochondrion] + 3.0899e-07 prot_A0A3F2XZK2 [cytoplasm] + 3.0899e-07 prot_A0A3F2Y5R0 [cytoplasm] + 3.0899e-07 prot_A0A3F2Y993 [cytoplasm] -> H+ [mitochondrion] + lipoamide [mitochondrion] + NADH [mitochondrion]
   Genes: A0A3F2XZK2_DEKBR and A0A3F2Y993_DEKBR and A0A3F2Y5R0_DEKBR

16. succinate-CoA ligase (ADP-forming) (No1)
   ADP [mitochondrion] + phosphate [mitochondrion] + succinyl-CoA [mitochondrion] + 1.382e-06 prot_A0A3F2Y5A0 [cytoplasm] + 1.382e-06 prot_A0A3F2Y948 [cytoplasm] -> ATP [mitochondrion] + CoA [mitochondrion] + succinate [mitochondrion]
   Genes: A0A3F2Y948_DEKBR and A0A3F2Y5A0_DEKBR

17. succinate dehydrogenase (ubiquinone-6) (No1)
   succinate [mitochondrion] + ubiquinone-6 [mitochondrion] + 1.0684e-06 prot_A0A3F2XZ24 [cytoplasm] + 1.0684e-06 prot_A0A3F2XZ79 [cytoplasm] + 1.0684e-06 prot_A0A3F2Y880 [cytoplasm] + 1.0684e-06 prot_A0A3F2Y9L1 [cytoplasm] -> fumarate [mitochondrion] + ubiquinol-6 [mitochondrion]
   Genes: A0A3F2Y9L1_DEKBR and A0A3F2XZ79_DEKBR and A0A3F2Y880_DEKBR and A0A3F2XZ24_DEKBR

18. fumarase, EC 4.2.1.2
   fumarate + H2O -> (S)-malate  (mitochondrion)
   Genes: A0A3F2XWP0_DEKBR

19. fumarase (reversible), EC 4.2.1.2
   (S)-malate -> fumarate + H2O  (mitochondrion)
   Genes: A0A3F2XWP0_DEKBR

20. succinate dehydrogenase (ubiquinone-6) (reversible) (No1)
   fumarate [mitochondrion] + ubiquinol-6 [mitochondrion] + 3.4897e-06 prot_A0A3F2XZ24 [cytoplasm] + 3.4897e-06 prot_A0A3F2XZ79 [cytoplasm] + 3.4897e-06 prot_A0A3F2Y880 [cytoplasm] + 3.4897e-06 prot_A0A3F2Y9L1 [cytoplasm] -> succinate [mitochondrion] + ubiquinone-6 [mitochondrion]
   Genes: A0A3F2Y9L1_DEKBR and A0A3F2XZ79_DEKBR and A0A3F2Y880_DEKBR and A0A3F2XZ24_DEKBR

21. malate dehydrogenase (No1)
   (S)-malate [mitochondrion] + NAD [mitochondrion] + 2.4345e-07 prot_A0A3F2Y972 [cytoplasm] -> H+ [mitochondrion] + NADH [mitochondrion] + oxaloacetate [mitochondrion]
   Genes: A0A3F2Y972_DEKBR

22. malate dehydrogenase (reversible) (No1)
   H+ [mitochondrion] + NADH [mitochondrion] + oxaloacetate [mitochondrion] + 2.2844e-09 prot_A0A3F2Y972 [cytoplasm] -> (S)-malate [mitochondrion] + NAD [mitochondrion]
   Genes: A0A3F2Y972_DEKBR

23. isocitrate dehydrogenase (arm)
   isocitrate + NADP(+) -> pmet_r_2131  (mitochondrion)
   Genes: A0A3F2Y9Z0_DEKBR or A0A3F2Y1S0_DEKBR

24. isocitrate dehydrogenase (No1)
   1.0893e-06 prot_A0A3F2Y9Z0 [cytoplasm] + pmet_r_2131 [mitochondrion] -> 2-oxoglutarate [mitochondrion] + CO2 [mitochondrion] + NADPH [mitochondrion]
   Genes: A0A3F2Y9Z0_DEKBR

25. isocitrate dehydrogenase (No2)
   1.0893e-06 prot_A0A3F2Y1S0 [cytoplasm] + pmet_r_2131 [mitochondrion] -> 2-oxoglutarate [mitochondrion] + CO2 [mitochondrion] + NADPH [mitochondrion]
   Genes: A0A3F2Y1S0_DEKBR

26. cis-aconitate(3-) to isocitrate (reversible) (arm)
   isocitrate -> pmet_r_0280_REV  (mitochondrion)
   Genes: A0A3F2Y5B3_DEKBR or A0A3F2XZP1_DEKBR

27. cis-aconitate(3-) to isocitrate (reversible) (No1)
   0.00025253 prot_A0A3F2Y5B3 [cytoplasm] + pmet_r_0280_REV [mitochondrion] -> cis-aconitate [mitochondrion] + H2O [mitochondrion]
   Genes: A0A3F2Y5B3_DEKBR

28. citrate to cis-aconitate(3-) (reversible) (arm)
   cis-aconitate + H2O -> pmet_r_0302_REV  (mitochondrion)
   Genes: A0A3F2Y5B3_DEKBR or A0A3F2XZP1_DEKBR

29. citrate to cis-aconitate(3-) (reversible) (No1)
   5.3419e-05 prot_A0A3F2Y5B3 [cytoplasm] + pmet_r_0302_REV [mitochondrion] -> citrate [mitochondrion]
   Genes: A0A3F2Y5B3_DEKBR

30. citrate to cis-aconitate(3-) (reversible) (No2)
   5.3419e-05 prot_A0A3F2XZP1 [cytoplasm] + pmet_r_0302_REV [mitochondrion] -> citrate [mitochondrion]
   Genes: A0A3F2XZP1_DEKBR

31. cis-aconitate(3-) to isocitrate (reversible) (No2)
   0.00025253 prot_A0A3F2XZP1 [cytoplasm] + pmet_r_0280_REV [mitochondrion] -> cis-aconitate [mitochondrion] + H2O [mitochondrion]
   Genes: A0A3F2XZP1_DEKBR

32. cis-aconitate(3-) to isocitrate (No2)
   pmet_r_0280 [mitochondrion] + 5.3419e-05 prot_A0A3F2XZP1 [cytoplasm] -> isocitrate [mitochondrion]
   Genes: A0A3F2XZP1_DEKBR

33. citrate to cis-aconitate(3-) (No2)
   5.2411e-05 prot_A0A3F2XZP1 [cytoplasm] + pmet_r_0302 [mitochondrion] -> cis-aconitate [mitochondrion] + H2O [mitochondrion]
   Genes: A0A3F2XZP1_DEKBR

34. citrate synthase, peroxisomal, EC 2.3.3.16
   acetyl-CoA + H2O + oxaloacetate -> citrate + CoA + H+  (peroxisome)
   Genes: A0A3F2Y8C1_DEKBR

35. fumarase, cytoplasmic, EC 4.2.1.2
   fumarate + H2O -> (S)-malate  (cytoplasm)
   Genes: A0A3F2XWP0_DEKBR

36. fumarase, cytoplasmic (reversible), EC 4.2.1.2
   (S)-malate -> fumarate + H2O  (cytoplasm)
   Genes: A0A3F2XWP0_DEKBR

37. malate dehydrogenase, peroxisomal, EC 1.1.1.37
   (S)-malate + NAD -> H+ + NADH + oxaloacetate  (peroxisome)
   Genes: A0A3F2XXK8_DEKBR

38. malate dehydrogenase, peroxisomal (reversible), EC 1.1.1.37
   H+ + NADH + oxaloacetate -> (S)-malate + NAD  (peroxisome)
   Genes: A0A3F2XXK8_DEKBR

39. citrate to cis-aconitate(3-), cytoplasmic (arm)
   citrate -> pmet_r_0303  (cytoplasm)
   Genes: A0A3F2Y5B3_DEKBR or A0A3F2XZP1_DEKBR

40. citrate to cis-aconitate(3-), cytoplasmic (No1)
   5.2411e-05 prot_A0A3F2Y5B3 + pmet_r_0303 -> cis-aconitate + H2O  (cytoplasm)
   Genes: A0A3F2Y5B3_DEKBR

41. cis-aconitate(3-) to isocitrate (arm)
   cis-aconitate + H2O -> pmet_r_2305  (cytoplasm)
   Genes: A0A3F2Y5B3_DEKBR or A0A3F2XZP1_DEKBR

42. cis-aconitate(3-) to isocitrate (No1)
   5.3419e-05 prot_A0A3F2Y5B3 + pmet_r_2305 -> isocitrate  (cytoplasm)
   Genes: A0A3F2Y5B3_DEKBR

43. isocitrate dehydrogenase (NADP) (arm)
   isocitrate + NADP(+) -> pmet_r_0659  (cytoplasm)
   Genes: A0A3F2Y9Z0_DEKBR or A0A3F2Y1S0_DEKBR

44. isocitrate dehydrogenase (NADP) (No1)
   pmet_r_0659 + 1.0893e-06 prot_A0A3F2Y9Z0 -> 2-oxoglutarate + CO2 + NADPH  (cytoplasm)
   Genes: A0A3F2Y9Z0_DEKBR

45. isocitrate dehydrogenase (NADP) (No2)
   pmet_r_0659 + 1.0893e-06 prot_A0A3F2Y1S0 -> 2-oxoglutarate + CO2 + NADPH  (cytoplasm)
   Genes: A0A3F2Y1S0_DEKBR

46. cis-aconitate(3-) to isocitrate (reversible) (arm)
   isocitrate -> pmet_r_2305_REV  (cytoplasm)
   Genes: A0A3F2Y5B3_DEKBR or A0A3F2XZP1_DEKBR

47. cis-aconitate(3-) to isocitrate (reversible) (No1)
   0.00025253 prot_A0A3F2Y5B3 + pmet_r_2305_REV -> cis-aconitate + H2O  (cytoplasm)
   Genes: A0A3F2Y5B3_DEKBR

48. citrate to cis-aconitate(3-), cytoplasmic (reversible) (arm)
   cis-aconitate + H2O -> pmet_r_0303_REV  (cytoplasm)
   Genes: A0A3F2Y5B3_DEKBR or A0A3F2XZP1_DEKBR

49. citrate to cis-aconitate(3-), cytoplasmic (reversible) (No1)
   5.3419e-05 prot_A0A3F2Y5B3 + pmet_r_0303_REV -> citrate  (cytoplasm)
   Genes: A0A3F2Y5B3_DEKBR

50. citrate to cis-aconitate(3-), cytoplasmic (reversible) (No2)
   5.3419e-05 prot_A0A3F2XZP1 + pmet_r_0303_REV -> citrate  (cytoplasm)
   Genes: A0A3F2XZP1_DEKBR

51. cis-aconitate(3-) to isocitrate (reversible) (No2)
   0.00025253 prot_A0A3F2XZP1 + pmet_r_2305_REV -> cis-aconitate + H2O  (cytoplasm)
   Genes: A0A3F2XZP1_DEKBR

52. cis-aconitate(3-) to isocitrate (No2)
   5.3419e-05 prot_A0A3F2XZP1 + pmet_r_2305 -> isocitrate  (cytoplasm)
   Genes: A0A3F2XZP1_DEKBR

53. citrate to cis-aconitate(3-), cytoplasmic (No2)
   5.2411e-05 prot_A0A3F2XZP1 + pmet_r_0303 -> cis-aconitate + H2O  (cytoplasm)
   Genes: A0A3F2XZP1_DEKBR

54. itaconate-CoA ligase (ADP-forming) (No1)
   ATP [mitochondrion] + CoA [mitochondrion] + itaconate [mitochondrion] + 4.7241e-06 prot_A0A3F2Y5A0 [cytoplasm] + 4.7241e-06 prot_A0A3F2Y948 [cytoplasm] -> ADP [mitochondrion] + itaconyl-CoA [mitochondrion] + phosphate [mitochondrion]
   Genes: A0A3F2Y948_DEKBR and A0A3F2Y5A0_DEKBR

55. itaconate-CoA ligase (ADP-forming) (reversible) (No1)
   ADP [mitochondrion] + itaconyl-CoA [mitochondrion] + phosphate [mitochondrion] + 1.2626e-05 prot_A0A3F2Y5A0 [cytoplasm] + 1.2626e-05 prot_A0A3F2Y948 [cytoplasm] -> ATP [mitochondrion] + CoA [mitochondrion] + itaconate [mitochondrion]
   Genes: A0A3F2Y948_DEKBR and A0A3F2Y5A0_DEKBR

Genes: A0A3F2Y8C1_DEKBR, A0A3F2XWP0_DEKBR, A0A3F2Y601_DEKBR, A0A3F2XX50_DEKBR, A0A3F2XXK8_DEKBR, A0A3F2Y9C1_DEKBR, Dekkera_bruxellensis@Seq_635, A0A3F2Y5B3_DEKBR, A0A3F2XZP1_DEKBR, A0A3F2XZK2_DEKBR, A0A3F2Y993_DEKBR, A0A3F2Y5R0_DEKBR, A0A3F2Y9Z0_DEKBR, A0A3F2Y1S0_DEKBR, A0A3F2Y948_DEKBR, A0A3F2Y5A0_DEKBR, A0A3F2Y972_DEKBR, A0A3F2Y5M0_DEKBR, A0A3F2YAC7_DEKBR, A0A3F2XY33_DEKBR, A0A3F2Y1T9_DEKBR, A0A3F2Y9L1_DEKBR, A0A3F2XZ79_DEKBR, A0A3F2Y880_DEKBR, A0A3F2XZ24_DEKBR